A KEGG organism pathway
Organism: Anomalospiza imberbis (cuckoo-finch) (Eukaryotes > Animals > Birds > Passeriformes)
Projected from a reference pathway through KEGG orthologs, so not all of it need apply to this organism.
Only part of this genome's gene assignments is listed here.

## Interactions and regulation (reference wiring, genes placed by orthology)
- ATR phosphorylates FANCI.
- WDR48 inhibits FANCL.
- 137483399 [TELO2] activates ATR.
- The complex of FANCL + FANCC + HES4/HES1 ubiquitinates FANCI.
- The complex of RMI1 + RMI2 + TOP3A/TOP3B binds RPA1/RPA3.
- BRCA2 activates RAD51.

## Genes
- REV3L (137470677): DNA polymerase zeta [K02350; EC 2.7.7.7]
- TOP3A (137483835): DNA topoisomerase III [K03165; EC 5.6.2.1]
- TOP3B (137484745): DNA topoisomerase III [K03165; EC 5.6.2.1]
- POLK (137465280): DNA polymerase kappa [K03511; EC 2.7.7.7]
- RAD51 (137476335): DNA repair protein RAD51 [K04482]
- HES4 (137461686): hairy and enhancer of split 1 [K06054]
- HES1 (137479951): hairy and enhancer of split 1 [K06054]
- ATR (137480012): serine/threonine-protein kinase ATR [K06640; EC 2.7.11.1]
- RPA1 (137485736): replication factor A1 [K07466]
- MLH1 (137481697): DNA mismatch repair protein MLH1 [K08734]
- BRCA2 (137468918): breast cancer 2 susceptibility protein [K08775]
- FANCL (137471673): E3 ubiquitin-protein ligase FANCL [K10606; EC 2.3.2.27]
- RPA3 (137485721): replication factor A3 [K10740]
- FANCC (137465511): fanconi anemia group C protein [K10890]
- FANCI (137481817): fanconi anemia group I protein [K10895]
- RMI1 (137464743): RecQ-mediated genome instability protein 1 [K10990]
- 137483399: telomere length regulation protein [K11137]
- WDR48 (137464012): WD repeat-containing protein 48 [K15361]
- RMI2 (137483576): RecQ-mediated genome instability protein 2 [K15365]
- POLN (137472951): DNA polymerase nu [K16618; EC 2.7.7.7]

The pathway described above: Fanconi anemia pathway - Anomalospiza imberbis (cuckoo-finch)
KEGG pathway aib03460
Class: Genetic Information Processing > Replication and repair

The Fanconi anemia pathway is required for the efficient repair of damaged DNA, especially interstrand cross-links (ICLs). DNA ICL is directly recognized by FANCM and associated proteins, that recruit the FA core complex. The FA core complex monoubiquitinates FANCD2 and FANCI. The monoubiquitinated FANCD2/FANCI becomes an active form and interacts with a series of DNA repair proteins and facilitates downstream repair pathways. Fanconi anemia is caused by mutations in one of at least 13 FA genes and is characterized by congenital growth abnormalities, bone marrow failure and cancer predisposition.
